Organism: Cyclopterus lumpus. Proteins placed by automatic annotation (unreviewed entries).

Member: [heparan sulfate]-glucosamine N-sulfotransferase (EC 2.8.2.8). Genes: ENSCLMG00005016410.1 (A0A8C2ZWV7)
  alpha-D-glucosaminyl-[heparan sulfate](n) + 3'-phosphoadenylyl sulfate = N-sulfo-alpha-D-glucosaminyl-[heparan sulfate](n) + adenosine 3',5'-bisphosphate + 2 H(+) [RHEA:21980]
Member: protein xylosyltransferase (EC 2.4.2.26). Genes: LOC117735543 (A0A8C2WFP8), ENSCLMG00005002151.1 (A0A8C2WHI9), xylt2 (A0A8C2X1F4)
  L-seryl-[protein] + UDP-alpha-D-xylose = 3-O-(beta-D-xylosyl)-L-seryl-[protein] + UDP + H(+) [RHEA:50192]
Other members. Genes: ndst2a (A0A8C2X680), ENSCLMG00005007460.1 (A0A8C2X6H4)

Pathway: heparan sulfate biosynthesis (glycan metabolism) in Cyclopterus lumpus.
